A KEGG organism pathway
Organism: Thermophilibacter immobilis (Prokaryotes > Bacteria > Actinomycetota > Thermophilibacter)
Genes are placed on KEGG's reference pathway by orthology. The organism may not use every step.
Only part of this genome's gene assignments is listed here.

## Reaction sequence 1
1. L-Aspartate => 4-Phospho-L-aspartate. ATP + L-Aspartate <=> ADP + 4-Phospho-L-aspartate (R00480, EC 2.7.2.4). Catalysed by aspartate kinase: INP52_05990.
2. 4-Phospho-L-aspartate => L-Aspartate 4-semialdehyde. L-Aspartate 4-semialdehyde + Orthophosphate + NADP+ <=> 4-Phospho-L-aspartate + NADPH + H+ (R02291, EC 1.2.1.11). Catalysed by aspartate-semialdehyde dehydrogenase: INP52_05985.
3. L-Aspartate 4-semialdehyde <=> L-Homoserine. L-Homoserine + NAD+ <=> L-Aspartate 4-semialdehyde + NADH + H+ (R01773, EC 1.1.1.3). Catalysed by homoserine dehydrogenase: INP52_05995. Alternatively: L-Homoserine + NADP+ <=> L-Aspartate 4-semialdehyde + NADPH + H+ (R01775, EC 1.1.1.3). Catalysed by homoserine dehydrogenase: INP52_05995.
4. L-Homoserine => O-Phospho-L-homoserine. ATP + L-Homoserine <=> ADP + O-Phospho-L-homoserine (R01771, EC 2.7.1.39). Catalysed by homoserine kinase: thrB (INP52_06005).
5. O-Phospho-L-homoserine => L-Threonine. O-Phospho-L-homoserine + H2O <=> L-Threonine + Orthophosphate (R01466, EC 4.2.3.1). Catalysed by threonine synthase: INP52_06000.

## Reaction sequence 2 (genes listed for only part of it)
1. 3-Phospho-D-glycerate <=> 3-Phosphonooxypyruvate. 3-Phospho-D-glycerate + NAD+ <=> 3-Phosphonooxypyruvate + NADH + H+ (R01513, EC 1.1.1.95). Catalysed by D-3-phosphoglycerate dehydrogenase / 2-oxoglutarate reductase: INP52_04805, INP52_08155.
2. 3-Phosphonooxypyruvate <=> O-Phospho-L-serine. O-Phospho-L-serine + 2-Oxoglutarate <=> 3-Phosphonooxypyruvate + L-Glutamate (R04173, EC 2.6.1.52). Catalysed by phosphoserine aminotransferase: serC (INP52_04810).
3. O-Phospho-L-serine => L-Serine. Reaction R00582.

## Further reactions
Glycine <=> L-Serine. 5,10-Methylenetetrahydrofolate + Glycine + H2O <=> Tetrahydrofolate + L-Serine (R00945, EC 2.1.2.1). Catalysed by glycine hydroxymethyltransferase: INP52_00615.
L-Serine => Pyruvate. L-Serine <=> Pyruvate + Ammonia (R00220, EC 4.3.1.17, 4.3.1.19). Catalysed by L-serine dehydratase: sdaAA (INP52_06410); threonine dehydratase: INP52_06090.
L-Threonine <=> Glycine. L-Threonine <=> Glycine + Acetaldehyde (R00751, EC 4.1.2.48). Catalysed by threonine aldolase: INP52_02535.
Glycine <=> L-Allothreonine. L-Allothreonine <=> Glycine + Acetaldehyde (R06171, EC 4.1.2.48). Catalysed by threonine aldolase: INP52_02535.
L-Threonine => 2-Oxobutanoate. L-Threonine <=> 2-Oxobutanoate + Ammonia (R00996, EC 4.3.1.19). Catalysed by threonine dehydratase: INP52_06090.
D-Glycerate => 2-Phospho-D-glycerate. D-Glycerate + ATP <=> 2-Phospho-D-glycerate + ADP (R08572, EC 2.7.1.165). Catalysed by glycerate 2-kinase: INP52_04825, INP52_06795.
2-Phospho-D-glycerate <=> 3-Phospho-D-glycerate (R01518, EC 5.4.2.11). Catalysed by 2,3-bisphosphoglycerate-dependent phosphoglycerate mutase: gpmA (INP52_03090); 2,3-bisphosphoglycerate-dependent phosphoglycerate mutase: INP52_05165.
Links Trimethylamine and Betaine. Acetyl phosphate + Trimethylamine + Thioredoxin disulfide + H2O <=> Betaine + Orthophosphate + Thioredoxin (R07228, EC 1.21.4.4). Catalysed by glycine/sarcosine/betaine reductase complex component A: INP52_07370; glycine/sarcosine/betaine reductase complex component C subunit alpha: INP52_07360; betaine reductase complex component B subunit alpha: INP52_07390.

Name of this pathway: Glycine, serine and threonine metabolism - Thermophilibacter immobilis
KEGG pathway tio00260
Class: Metabolism > Amino acid metabolism

## Modules complete in this genome
Threonine biosynthesis, aspartate => homoserine => threonine (M00018)
